L-arginine biosynthesis in Pseudomonas abyssi

Class: Amino-acid biosynthesis. Proteins placed by automatic annotation (unreviewed entries).

Sub-pathway: N(2)-acetyl-L-ornithine from L-glutamate
Step 1 of 4: amino-acid N-acetyltransferase (EC 2.3.1.1). Genes: argA (CNQ84_05190, A0A2A3MKW5), argA (ASB58_00665, A0A395R738)
  L-glutamate + acetyl-CoA = N-acetyl-L-glutamate + CoA + H(+) [RHEA:24292]
Step 1 of 4: amino-acid N-acetyltransferase (EC 2.3.1.1); glutamate N-acetyltransferase (EC 2.3.1.35). Genes: argJ (CNQ84_06175, A0A2A3MKP5), argJ (ASB58_01950, A0A395R7T5)
  L-glutamate + acetyl-CoA = N-acetyl-L-glutamate + CoA + H(+) [RHEA:24292]
  N(2)-acetyl-L-ornithine + L-glutamate = N-acetyl-L-glutamate + L-ornithine [RHEA:15349]
Step 2 of 4: acetylglutamate kinase (EC 2.7.2.8). Genes: argB (CNQ84_10505, A0A2A3MH66), argB (ASB58_17485, A0A395QYS5)
  N-acetyl-L-glutamate + ATP = N-acetyl-L-glutamyl 5-phosphate + ADP [RHEA:14629]
Step 3 of 4: N-acetyl-gamma-glutamyl-phosphate reductase (EC 1.2.1.38). Genes: argC (CNQ84_17980, A0A2A3MD49), argC (ASB58_18400, A0A395QXD8)
  N-acetyl-L-glutamate 5-semialdehyde + phosphate + NADP(+) = N-acetyl-L-glutamyl 5-phosphate + NADPH + H(+) [RHEA:21588]
Step 4 of 4: acetylornithine transaminase (EC 2.6.1.11). Genes: argD (CNQ84_07495, A0A2A3MJH9), argD (ASB58_10655, A0A395R3G0), argD (ASB58_10025, A0A395R5J8)
  N(2)-acetyl-L-ornithine + 2-oxoglutarate = N-acetyl-L-glutamate 5-semialdehyde + L-glutamate [RHEA:18049]

Sub-pathway: carbamoyl phosphate from bicarbonate
Step 1 of 1: carbamoyl-phosphate synthase (glutamine-hydrolyzing) (EC 6.3.5.5). Genes: carA (CNQ84_17510, A0A2A3MDM4), carA (ASB58_16575, A0A395QZ90)
  hydrogencarbonate + L-glutamine + 2 ATP + H2O = carbamoyl phosphate + L-glutamate + 2 ADP + phosphate + 2 H(+) [RHEA:18633]
  L-glutamine + H2O = L-glutamate + NH4(+) [RHEA:15889]
Step 1 of 1: carbamoyl-phosphate synthase (glutamine-hydrolyzing) (EC 6.3.5.5); carbamoyl-phosphate synthase (ammonia) (EC 6.3.4.16). Genes: carB (CNQ84_17505, A0A2A3MDM6), carB (ASB58_16570, A0A395QZ91)
  hydrogencarbonate + L-glutamine + 2 ATP + H2O = carbamoyl phosphate + L-glutamate + 2 ADP + phosphate + 2 H(+) [RHEA:18633]
  hydrogencarbonate + NH4(+) + 2 ATP = carbamoyl phosphate + 2 ADP + phosphate + 2 H(+) [RHEA:18029]

Sub-pathway: L-arginine from L-ornithine and carbamoyl phosphate
Step 2 of 3: argininosuccinate synthase (EC 6.3.4.5). Genes: argG (CNQ84_12425, A0A2A3MH64), argG (ASB58_06585, A0A395RB23)
  L-citrulline + L-aspartate + ATP = 2-(N(omega)-L-arginino)succinate + AMP + diphosphate + H(+) [RHEA:10932]
Step 3 of 3: argininosuccinate lyase (EC 4.3.2.1). Genes: argH (CNQ84_08760, A0A2A3MIT0), argH (ASB58_13930, A0A395R1U3)
  2-(N(omega)-L-arginino)succinate = fumarate + L-arginine [RHEA:24020]
